Organism: Mus musculus (translated from human by orthology)

Regulation collected from pathway and interaction resources:
1. Prkaca (cAMP-dependent protein kinase catalytic subunit alpha) acts on [this gene product] [PhosphoSite; PMID 28076424]
2. Signalling regulators without a cited paper, each activates [this gene product]: Prkce [KEGG]
3. Foxp3 (Forkhead box protein P3) regulates transcription of [this gene product] [HTRIdb; PMID 20554955]
4. Phosphorylation at Ser87 by Prkaca [PhosphoSite]
5. Phosphorylation at Ser318 by Prkaca [PhosphoSite]
6. Phosphorylation at Ser429 by Prkaca [PhosphoSite]
7. Binding partners, no direction known: Cyld [InnateDB, TRIP; PMID 16500080]; [this gene product] [DIP, HINT; PMID 25855297, 31866091, 32641835, 33152265, 33620419, 33749283]

Target: Trpa1
Identifier: Q8BLA8
Protein name: Transient receptor potential cation channel subfamily A member 1